Gut microbiome atlas model msp_0828: Selenocompound metabolism
Organism: Massiliomicrobiota sp. An80 & An105 & An134 & An142 (metagenomic species pangenome msp_0828)
3 reactions.
The model file names no subsystems; reactions are grouped by the subsystem or pathway that their identifiers have in BiGG, VMH, KEGG or MetaCyc, so a group may be only a fragment of its pathway.

reaction | equation | compartment | EC | gene rule | PMID
rxn03263: Selenomethionine methanethiol-lyase (deaminating) | H2O + Selenomethionine <-> NH3 + 2-Oxobutyrate + Methaneselenol | cytosol | 4.4.1.11 | - | -
rxn03379: Selenocystathionine L-homocysteine-lyase (deaminating) | H2O + Selenocystathionine -> NH3 + Pyruvate + Selenohomocysteine | cytosol | 4.4.1.8 | - | -
rxn11571: Hydrogen selenide:NADP+ oxidoreductase | 3 NADPH + 3 H+ + Selenite -> 3 H2O + 3 NADP + Selenide | cytosol | 1.8.1.- | - | -